Organism: Parasporobacterium paucivorans DSM 15970. Proteins placed by automatic annotation (unreviewed entries).

Member: glucose-1-phosphate adenylyltransferase (EC 2.7.7.27). Genes: glgC (SAMN02745691_01265, A0A1M6G650)
  alpha-D-glucose 1-phosphate + ATP + H(+) = ADP-alpha-D-glucose + diphosphate [RHEA:12120]
Member: starch synthase (EC 2.4.1.21). Genes: glgA (SAMN02745691_01267, A0A1M6G6P5)
  [(1->4)-alpha-D-glucosyl](n) + ADP-alpha-D-glucose = [(1->4)-alpha-D-glucosyl](n+1) + ADP + H(+) [RHEA:18189]
Other members. Genes: glgB (SAMN02745691_01264, A0A1M6G5W3)

Pathway: glycogen biosynthesis (glycan biosynthesis) in Parasporobacterium paucivorans DSM 15970.
